N(7)-methylguanine-tRNA biosynthesis in Ligilactobacillus ruminis ATCC 27782

Class: tRNA modification. Proteins placed by automatic annotation (unreviewed entries).

Member: tRNA (guanine(46)-N(7))-methyltransferase (EC 2.1.1.33). Genes: trmB (LRC_10990, G2SP54)
  guanosine(46) in tRNA + S-adenosyl-L-methionine = N(7)-methylguanosine(46) in tRNA + S-adenosyl-L-homocysteine [RHEA:42708]
